Organism: Lactuca sativa
Source: MapMan bin assignment (PLAZA 5.0)

Genes assigned to this bin (6):
Lsat_1_v5_gn_1_37921 Lsat_1_v5_gn_3_31200 Lsat_1_v5_gn_4_162300 Lsat_1_v5_gn_4_92641 Lsat_1_v5_gn_5_139841 Lsat_1_v5_gn_8_147540

MapMan bin: External stimuli response > gravity > sensing and signalling > signalling protein factor (LAZY)
Identifier: 26.3.1.2
Parent bin: External stimuli response > gravity > sensing and signalling
